Organism: Lolium perenne
Source: MapMan bin assignment (PLAZA 5.0)

Component RAD9 (1):
V3.Lp_chr4_0G20666

Component RAD1-LIKE (1):
V3.Lp_chr7_0.1G558

Component HUS1 (1):
V3.Lp_chr2_0G18226

MapMan bin: DNA damage response > DNA damage sensing and signalling > DNA damage checkpoint activation > 9-1-1 DNA damage sensor complex
Identifier: 14.1.3.2
Parent bin: DNA damage response > DNA damage sensing and signalling > DNA damage checkpoint activation
Child terms with annotated genes: DNA damage response > DNA damage sensing and signalling > DNA damage checkpoint activation > 9-1-1 DNA damage sensor complex > component RAD9 (1); DNA damage response > DNA damage sensing and signalling > DNA damage checkpoint activation > 9-1-1 DNA damage sensor complex > component RAD1-LIKE (1); DNA damage response > DNA damage sensing and signalling > DNA damage checkpoint activation > 9-1-1 DNA damage sensor complex > component HUS1 (1)
